Tetrahydrofolate biosynthesis in Planotetraspora kaengkrachanensis

Class: Cofactor biosynthesis. Proteins placed by automatic annotation (unreviewed entries).

Sub-pathway: 2-amino-4-hydroxy-6-hydroxymethyl-7,8-dihydropteridine diphosphate from 7,8-dihydroneopterin triphosphate
Step 3 of 4: dihydroneopterin aldolase (EC 4.1.2.25). Genes: folB (Pka01_68090, A0A8J3VAZ2)
  7,8-dihydroneopterin = 6-hydroxymethyl-7,8-dihydropterin + glycolaldehyde [RHEA:10540]
Step 4 of 4: 2-amino-4-hydroxy-6-hydroxymethyldihydropteridine diphosphokinase (EC 2.7.6.3). Genes: Pka01_68080 (A0A8J3VB22)
  6-hydroxymethyl-7,8-dihydropterin + ATP = (7,8-dihydropterin-6-yl)methyl diphosphate + AMP + H(+) [RHEA:11412]

Sub-pathway: 7,8-dihydrofolate from 2-amino-4-hydroxy-6-hydroxymethyl-7,8-dihydropteridine diphosphate and 4-aminobenzoate
Step 1 of 2: dihydropteroate synthase (EC 2.5.1.15). Genes: Pka01_68110 (A0A8J3VBK4)
  (7,8-dihydropterin-6-yl)methyl diphosphate + 4-aminobenzoate = 7,8-dihydropteroate + diphosphate [RHEA:19949]

Not placed at a step:
Other members. Genes: Pka01_64120 (A0A8J3PYF6)
